Organism: Rattus norvegicus (translated from human by orthology)

Regulation collected from pathway and interaction resources:
1. A6J4J4 acts on [this gene product] [REACH, SPIKE, Sparser; PMID 24196442, 17525332]
2. Atr acts on [this gene product] [REACH, Sparser, iPTMnet; PMID 24196442]
3. A0A0G2JSI8 regulates transcription of [this gene product] [HTRIdb; PMID 20610535]
4. Foxp3 regulates transcription of [this gene product] [HTRIdb; PMID 20554955]
5. Binding partners, no direction known: A6HHL7 [HINT, HuRI, IntAct; PMID 33961781, 32296183]; A6JM14 [HPRD, SPIKE; PMID 16169070]; [this gene product] [HuRI, IntAct; PMID 25416956, 32296183]; Rel [HuRI, IntAct; PMID 25416956, 29892012]

Target: A6K4W2
Identifier: A6K4W2